XMP biosynthesis via de novo pathway in Trichloromonas acetexigens

Class: Purine metabolism. Proteins placed by automatic annotation (unreviewed entries).

Sub-pathway: XMP from IMP
Step 1 of 1: IMP dehydrogenase (EC 1.1.1.205). Genes: guaB (FL622_02315, A0A550JLD7)
  IMP + NAD(+) + H2O = XMP + NADH + H(+) [RHEA:11708]
